One subsystem of KBase model GCF_000011105.1, a genome-scale metabolic model of Pyrococcus horikoshii OT3: 4 reactions and 1 gene.
The model file names no subsystems; reactions are grouped by the subsystem or pathway that their identifiers have in BiGG, VMH, KEGG or MetaCyc, so a group may be only a fragment of its pathway.

1. 5-methyltetrahydrofolate:NADP+ oxidoreductase, EC 1.5.1.20
   NADP + 5-Methyltetrahydrofolate <=> NADPH + H+ + 5-10-Methylenetetrahydrofolate  (cytosol)
   Genes: PH_RS05115
   KEGG R01224

2. 5-methyltetrahydrofolate:NAD+ oxidoreductase, EC 1.5.1.20
   NAD + 5-Methyltetrahydrofolate <=> NADH + H+ + 5-10-Methylenetetrahydrofolate  (cytosol)
   Genes: PH_RS05115
   KEGG R07168

3. 5,6,7,8-Tetrahydrofolate:NADP+ oxidoreductase, EC 1.5.1.3
   NADPH + H+ + Dihydrofolate => NADP + Tetrahydrofolate  (cytosol)
   KEGG R00939

4. 10-formyltetrahydrofolate:NADP+ oxidoreductase, EC 1.5.1.6
   NADPH + CO2 + H+ + Tetrahydrofolate => H2O + NADP + 10-Formyltetrahydrofolate  (cytosol)
   KEGG R00941

Subsystem: One carbon pool by folate